Organism: Tetranychus urticae. Proteins placed by automatic annotation (unreviewed entries).

Other members. Genes: 107362884 (T1KD43), 107364035 (T1KGZ2)

Pathway: GDP-L-fucose biosynthesis via de novo pathway (nucleotide-sugar biosynthesis) in Tetranychus urticae.
